Chlorocyclohexane and chlorobenzene degradation - Sinorhizobium medicae
KEGG pathway smd00361
Organism: Sinorhizobium medicae (Prokaryotes > Bacteria > Alphaproteobacteria > Sinorhizobium)
Genes are placed on KEGG's reference pathway by orthology. The organism may not use every step.
Class: Metabolism > Xenobiotics biodegradation and metabolism

[Reactions]
- 2,5-Dichloro-carboxymethylenebut-2-en-4-olide => 2,5-Dichloro-4-oxohex-2-enedioate. 2,5-Dichloro-carboxymethylenebut-2-en-4-olide + H2O <=> 2,5-Dichloro-4-oxohex-2-enedioate (R06835, EC 3.1.1.45). Catalysed by carboxymethylenebutenolidase: Smed_0381.
- Chloroacetic acid => Glycolate. Chloroacetic acid + H2O <=> Glycolate + Hydrochloric acid (R05287, EC 3.8.1.2). Catalysed by 2-haloacid dehalogenase: Smed_5598, Smed_0542, Smed_0582.
- cis-2-Chloro-4-carboxymethylenebut-2-en-1,4-olide => 2-Chloromaleylacetate. cis-2-Chloro-4-carboxymethylenebut-2-en-1,4-olide + H2O <=> 2-Chloromaleylacetate (R05511, EC 3.1.1.45). Catalysed by carboxymethylenebutenolidase: Smed_0381.
- trans-4-Carboxymethylenebut-2-en-4-olide => 2-Maleylacetate. trans-4-Carboxymethylenebut-2-en-4-olide + H2O <=> 2-Maleylacetate (R06838, EC 3.1.1.45). Catalysed by carboxymethylenebutenolidase: Smed_0381.
- cis-4-Carboxymethylenebut-2-en-4-olide => 2-Maleylacetate. cis-4-Carboxymethylenebut-2-en-4-olide + H2O <=> 2-Maleylacetate (R03893, EC 3.1.1.45). Catalysed by carboxymethylenebutenolidase: Smed_0381.
- Protoanemonin => cis-Acetylacrylate. Protoanemonin + H2O <=> cis-Acetylacrylate (R05510, EC 3.1.1.45). Catalysed by carboxymethylenebutenolidase: Smed_0381.
- 4-Chlorocatechol => 5-Chloro-2-hydroxymuconic semialdehyde. 4-Chlorocatechol + Oxygen <=> 5-Chloro-2-hydroxymuconic semialdehyde (R05406, EC 1.13.11.2). Catalysed by catechol 2,3-dioxygenase: Smed_0602.
- 2,3,5-Trichlorodienelactone => 2,3,5-Trichloromaleylacetate. 2,3,5-Trichlorodienelactone + H2O <=> 2,3,5-Trichloromaleylacetate (R09136, EC 3.1.1.45). Catalysed by carboxymethylenebutenolidase: Smed_0381.
